Organism: Thermocladium modestius. Proteins placed by automatic annotation (unreviewed entries).

Sub-pathway: isocitrate from oxaloacetate
Step 1 of 2: citrate synthase (unknown stereospecificity) (EC 2.3.3.16); citrate (Si)-synthase (EC 2.3.3.1). Genes: GCM10007981_04790 (A0A830GUG2)
  oxaloacetate + acetyl-CoA + H2O = citrate + CoA + H(+) [RHEA:16845]

Sub-pathway: succinate from succinyl-CoA (ligase route)
Step 1 of 1: succinate--CoA ligase (ADP-forming) (EC 6.2.1.5); succinate--CoA ligase (GDP-forming) (EC 6.2.1.4). Genes: sucD (GCM10007981_16260, A0A830GWZ7), sucC (GCM10007981_16270, A0A830GY05)
  succinate + ATP + CoA = succinyl-CoA + ADP + phosphate [RHEA:17661]
  GTP + succinate + CoA = succinyl-CoA + GDP + phosphate [RHEA:22120]

Pathway: tricarboxylic acid cycle (carbohydrate metabolism) in Thermocladium modestius.
